Organism: Volvox carteri
Source: VcarteriCyc enzyme list, placed on PMN pathways by enzyme name (computationally predicted pathway/genome database)

Reactions in order:
1. geranylgeranyl diphosphate + NADPH + H+ => dihydrogeranylgeranyl diphosphate + NADP+ (EC 1.3.1)
   enzyme: geranylgeranyl diphosphate reductase, encoded by Vocar.0001s0599
2. dihydrogeranylgeranyl diphosphate + NADPH + H+ => tetrahydrogeranylgeranyl diphosphate + NADP+ (EC 1.3.1)
   enzyme: dihydrogeranylgeranyl diphosphate reductase, encoded by Vocar.0001s0599
3. tetrahydrogeranylgeranyl diphosphate + NADPH + H+ => phytyl diphosphate + NADP+ (EC 1.3.1)
   enzyme: tetrahydrogeranylgeranyl diphosphate reductase, encoded by Vocar.0001s0599

Genes (1): Vocar.0001s0599

The pathway described above is: phytyl diphosphate biosynthesis

Identifier: PWY-5063
Synonyms: phytyl pyrophosphate biosynthesis; phytyl-PP biosynthesis
Pathway class: Phytyl Diphosphate Biosynthesis
Part of: superpathway of phylloquinol biosynthesis
Linked pathways: phytyl diphosphate -> chlorophyll a biosynthesis I -> vitamin E biosynthesis (tocopherols) -> phylloquinol biosynthesis
Evidence in the reference record: author statement, computational
References: PMID 15568974

Summary (from the reference record of this pathway):
General information: The phytyl chain is an essential component in the structure of the diverse group of prenyllipids such as chlorophylls, tocopherols and phylloquinone [PMID 9492312]. The phytyl chain allows for the insertion of those compounds into the hydrophobic core of membranes such as the plastid membrane of chloroplasts and etioplasts. Two date, in the case of the formation of chlorophylls, two pathways of prenylation have been considered: a) the first concerns the prenylation of chlorophyllide a with geranylgeranyl diphosphate (GGPP) to form geranylgeranyl-chlorophyllide a, this latter being then converted through several successive steps of reduction to form chlorophyll a (see chlorophyll a biosynthesis II), and b) the second first converts geranylgeranyl diphosphate to phytyl diphosphate (phyPP, this pathway), this latter compound being prenylated to chlorophyllide a to form chlorophyll a. The former route was detected in plant etioplasts [PMID 7408876], whilst the second was reported in chloroplasts (where tocopherol [PMID 7447462] and phylloquinone [PMID 7274213] also appear to be using route of prenylation using preformed phyPP). Enzyme information: In Arabidopsis thaliana a multifunctional enzyme was shown to be able to catalyze the multiple reduction steps in both routes: GGPP to phyPP as well as GG-chlorophyllide a to chlorophyll a [PMID 9492312].
